Pathway: Butanoate metabolism - Nocardioides okcheonensis
KEGG pathway noq00650
Organism: Nocardioides okcheonensis (Prokaryotes > Bacteria > Actinomycetota > Nocardioides)
Projected from a reference pathway through KEGG orthologs, so not all of it need apply to this organism.
Class: Metabolism > Carbohydrate metabolism

[GABA (gamma-Aminobutyrate) shunt (module M00027, partly present)]
1) L-Glutamate => 4-Aminobutanoate. Reaction R00261. No gene is listed for this step.
2) 4-Aminobutanoate <=> Succinate semialdehyde. 4-Aminobutanoate + 2-Oxoglutarate <=> Succinate semialdehyde + L-Glutamate (R01648, EC 2.6.1.19). Catalysed by 4-aminobutyrate aminotransferase / (S)-3-amino-2-methylpropionate transaminase / 5-aminovalerate transaminase: gabT (LN652_17245).
3) Succinate semialdehyde => Succinate. Succinate semialdehyde + NAD+ + H2O <=> Succinate + NADH + H+ (R00713, EC 1.2.1.16). Catalysed by succinate-semialdehyde dehydrogenase / glutarate-semialdehyde dehydrogenase: LN652_04330, LN652_17240, LN652_17865. Alternatively: Succinate semialdehyde + NADP+ + H2O <=> Succinate + NADPH + H+ (R00714, EC 1.2.1.16, 1.2.1.79). Catalysed by succinate-semialdehyde dehydrogenase / glutarate-semialdehyde dehydrogenase: LN652_04330, LN652_17240, LN652_17865.

[Ketone body biosynthesis, acetyl-CoA => acetoacetate/3-hydroxybutyrate/acetone (module M00088, partly present)]
1) Acetyl-CoA <=> Acetoacetyl-CoA. 2 Acetyl-CoA <=> CoA + Acetoacetyl-CoA (R00238, EC 2.3.1.9). Catalysed by acetyl-CoA C-acetyltransferase: LN652_01630, LN652_07065, LN652_12160, LN652_20255.
2) Acetoacetyl-CoA + Acetyl-CoA => (S)-3-Hydroxy-3-methylglutaryl-CoA. Reaction R01978. No gene is listed for this step.
3) (S)-3-Hydroxy-3-methylglutaryl-CoA => Acetoacetate + Acetyl-CoA. (S)-3-Hydroxy-3-methylglutaryl-CoA <=> Acetyl-CoA + Acetoacetate (R01360, EC 4.1.3.4). Catalysed by hydroxymethylglutaryl-CoA lyase: LN652_13495.
4) Acetoacetate <=> (R)-3-Hydroxybutanoate. (R)-3-Hydroxybutanoate + NAD+ <=> Acetoacetate + NADH + H+ (R01361, EC 1.1.1.30). Catalysed by 3-hydroxybutyrate dehydrogenase: LN652_17145.
5) From the product of step 3: Acetoacetate => Acetone. Reaction R01366. No gene is listed for this step.

[Further reactions]
Acetoacetate <=> Acetoacetyl-CoA. Succinyl-CoA + Acetoacetate <=> Succinate + Acetoacetyl-CoA (R00410, EC 2.8.3.5). Catalysed by 3-oxoacid CoA-transferase subunit A: LN652_14655; 3-oxoacid CoA-transferase subunit B: LN652_14660.
Propan-2-ol <=> Acetone. Propan-2-ol + NAD+ <=> Acetone + NADH + H+ (R10703, EC 1.1.1.-). Catalysed by NAD+-dependent secondary alcohol dehydrogenase Adh1: LN652_21535.
Succinate <=> Fumarate. Quinone + Succinate <=> Hydroquinone + Fumarate (R02164, EC 1.3.5.1). Catalysed by succinate dehydrogenase flavoprotein subunit: LN652_18235; succinate dehydrogenase iron-sulfur subunit: LN652_18230; succinate dehydrogenase cytochrome b subunit: LN652_18240.
Pyruvate => (S)-2-Acetolactate. (S)-2-Acetolactate + CO2 <=> 2 Pyruvate (R00226, EC 2.2.1.6). Catalysed by acetolactate synthase I/II/III large subunit: LN652_06430; acetolactate synthase I/III small subunit: ilvN (LN652_06425).
Pyruvate => Acetyl-CoA. 2 Reduced ferredoxin + Acetyl-CoA + CO2 + 2 H+ <=> 2 Oxidized ferredoxin + Pyruvate + CoA (R01196, EC 1.2.7.11). Catalysed by 2-oxoglutarate/2-oxoacid ferredoxin oxidoreductase subunit alpha: LN652_16275; 2-oxoglutarate/2-oxoacid ferredoxin oxidoreductase subunit beta: LN652_16270.
Crotonoyl-CoA <=> (S)-3-Hydroxybutanoyl-CoA. (S)-3-Hydroxybutanoyl-CoA <=> Crotonoyl-CoA + H2O (R03026, EC 4.2.1.17). Catalysed by enoyl-CoA hydratase: LN652_19410, LN652_20340; 3-hydroxyacyl-CoA dehydrogenase / enoyl-CoA hydratase / 3-hydroxybutyryl-CoA epimerase: LN652_12155.
(S)-3-Hydroxybutanoyl-CoA <=> Acetoacetyl-CoA. (S)-3-Hydroxybutanoyl-CoA + NAD+ <=> Acetoacetyl-CoA + NADH + H+ (R01975, EC 1.1.1.35). Catalysed by 3-hydroxyacyl-CoA dehydrogenase / enoyl-CoA hydratase / 3-hydroxybutyryl-CoA epimerase: LN652_12155.
(S)-3-Hydroxybutanoyl-CoA <=> Acetoacetyl-CoA. (S)-3-Hydroxybutanoyl-CoA + NADP+ <=> Acetoacetyl-CoA + NADPH + H+ (R01976, EC 1.1.1.157). Catalysed by 3-hydroxybutyryl-CoA dehydrogenase: LN652_20165.
(S)-3-Hydroxybutanoyl-CoA <=> (R)-3-Hydroxybutanoyl-CoA (R03276, EC 5.1.2.3). Catalysed by 3-hydroxyacyl-CoA dehydrogenase / enoyl-CoA hydratase / 3-hydroxybutyryl-CoA epimerase: LN652_12155.
Crotonoyl-CoA => Butanoyl-CoA. Butanoyl-CoA + NADP+ <=> Crotonoyl-CoA + NADPH + H+ (R09738, EC 1.3.1.86). Catalysed by crotonyl-CoA reductase: ccrA (LN652_20215).
(R)-3-Hydroxybutanoyl-CoA <=> Poly-beta-hydroxybutyrate. n (R)-3-Hydroxybutanoyl-CoA <=> Poly-beta-hydroxybutyrate + n CoA (R04254, EC 2.3.1.304). Catalysed by poly[(R)-3-hydroxyalkanoate] polymerase subunit PhaC: LN652_16925.
